Organism: Shewanella loihica PV-4. Proteins placed by automatic annotation (unreviewed entries).

Member: nitrite reductase (cytochrome; ammonia-forming) (EC 1.7.2.2). Genes: nrfA (Shew_0844, A3QB68)
  6 Fe(III)-[cytochrome c] + NH4(+) + 2 H2O = 6 Fe(II)-[cytochrome c] + nitrite + 8 H(+) [RHEA:13089]

Pathway: nitrate reduction (assimilation) (nitrogen metabolism) in Shewanella loihica PV-4.
